AMP biosynthesis via salvage pathway in Brachybacterium ginsengisoli

Class: Purine metabolism. Proteins placed by automatic annotation (unreviewed entries).

Sub-pathway: AMP from ADP
Step 1 of 1: adenylate kinase (EC 2.7.4.3). Genes: adk (CFK41_04690, A0A291GV98)
  AMP + ATP = 2 ADP [RHEA:12973]

Sub-pathway: AMP from adenine
Step 1 of 1: adenine phosphoribosyltransferase (EC 2.4.2.7). Genes: apt (CFK41_09940, A0A291GXV2)
  AMP + diphosphate = 5-phospho-alpha-D-ribose 1-diphosphate + adenine [RHEA:16609]
